Pathway: Folate transport and metabolism - Lonchura striata (white-rumped munia)
KEGG pathway lsr04981
Organism: Lonchura striata (white-rumped munia) (Eukaryotes > Animals > Birds > Passeriformes)
Projected from a reference pathway through KEGG orthologs, so not all of it need apply to this organism.
Class: Organismal Systems > Digestive system

Genes:
  110478412: putative N-acetylated-alpha-linked acidic dipeptidase isoform X1 [K14592; EC 3.4.17.21]
  SLC46A1 (110482008): proton-coupled folate transporter [K14613]
  MTHFS (110474292): 5-formyltetrahydrofolate cyclo-ligase [K01934; EC 6.3.3.2]
  MTHFD1 (110484120): C-1-tetrahydrofolate synthase, cytoplasmic isoform X1 [K00288; EC 1.5.1.5, 3.5.4.9, 6.3.4.3]
  MTHFR (110479731): methylenetetrahydrofolate reductase (NADPH) isoform X1 [K25004; EC 1.5.1.53]
  SLC19A1 (110479763): reduced folate transporter isoform X1 [K14609]
  ABCC3 (110484399): ATP-binding cassette sub-family C member 3 [K05667]
  ABCC5 (110477938): ATP-binding cassette sub-family C member 5 isoform X1 [K05668]
  ABCC1 (110475561): multidrug resistance-associated protein 1 [K05665; EC 7.6.2.3]
  SLCO2B1 (110477865): solute carrier organic anion transporter family member 2B1 isoform X1 [K14352]
  ABCC2 (110473691): ATP-binding cassette sub-family C member 2 [K05666]
  ABCG2 (110468498): broad substrate specificity ATP-binding cassette transporter ABCG2 [K05681]
  110475029: broad substrate specificity ATP-binding cassette transporter ABCG2 isoform X1 [K05681]
  FPGS (110482249): folylpolyglutamate synthase, mitochondrial isoform X1 [K01930; EC 6.3.2.17]
  DHFR (110482515): dihydrofolate reductase [K00287; EC 1.5.1.3]
  SHMT2 (110477069): serine hydroxymethyltransferase, mitochondrial [K00600; EC 2.1.2.1]
  SHMT1 (110481486): serine hydroxymethyltransferase, cytosolic [K00600; EC 2.1.2.1]
  TYMS (110482339): thymidylate synthase [K00560; EC 2.1.1.45]
  ABCC4 (110470566): ATP-binding cassette sub-family C member 4 [K05673]
  110472955: solute carrier organic anion transporter family member 1C1 [K05043]
  110473113: folate receptor gamma [K13649]
  110474966: LOW QUALITY PROTEIN: folate receptor gamma [K13649]
  110478828: solute carrier family 22 member 6-B [K08203]
  110478841: solute carrier family 22 member 6 [K08203]
  110478842: solute carrier family 22 member 6-A [K08203]
  110470994: betaine--homocysteine S-methyltransferase 1 [K00544; EC 2.1.1.5]
  MTR (110468858): methionine synthase isoform X1 [K00548; EC 2.1.1.13]
